A KEGG organism pathway
Organism: Rhizobium sp. Kim5 (Prokaryotes > Bacteria > Alphaproteobacteria > Rhizobium)
The steps and any description are KEGG's general ones. This genome's genes are matched to them by orthology.

## Reaction sequence 1
1) GDP-mannose => GDP-4-dehydro-6-deoxy-D-mannose. GDP-mannose <=> GDP-4-dehydro-6-deoxy-D-mannose + H2O (R00888, EC 4.2.1.47). Catalysed by GDPmannose 4,6-dehydratase: noeL-1 (Kim5_CH00875), noeL-2 (Kim5_PD00349).
2) GDP-4-dehydro-6-deoxy-D-mannose => GDP-L-fucose. GDP-L-fucose + NADP+ <=> GDP-4-dehydro-6-deoxy-D-mannose + NADPH + H+ (R05692, EC 1.1.1.271). Catalysed by GDP-L-fucose synthase: Kim5_CH00876.

## Reaction sequence 2 (genes listed for only part of it)
1) D-Mannose => D-Mannose 6-phosphate. Reaction R01326. No gene is listed for this step.
2) D-Mannose 6-phosphate <=> D-Mannose 1-phosphate (R01818, EC 5.4.2.8). Catalysed by phosphomannomutase: noeK (Kim5_CH03516).
3) D-Mannose 1-phosphate => GDP-mannose. GTP + D-Mannose 1-phosphate <=> Diphosphate + GDP-mannose (R00885, EC 2.7.7.13). Catalysed by mannose-1-phosphate guanylyltransferase: noeJ (Kim5_CH03517).

## Further reactions
  D-Fructose => D-Fructose 6-phosphate. ATP + D-Fructose <=> ADP + D-Fructose 6-phosphate (R00760, EC 2.7.1.4). Catalysed by fructokinase: frk (Kim5_CH00503).
  D-Fructose 6-phosphate <=> D-Fructose 1,6-bisphosphate. Diphosphate + D-Fructose 6-phosphate <=> Orthophosphate + D-Fructose 1,6-bisphosphate (R00764, EC 2.7.1.90). Catalysed by diphosphate-dependent phosphofructokinase: Kim5_CH03076.
  D-Fructose 1,6-bisphosphate <=> D-Glyceraldehyde 3-phosphate. D-Fructose 1,6-bisphosphate <=> Glycerone phosphate + D-Glyceraldehyde 3-phosphate (R01068, EC 4.1.2.13). Catalysed by fructose-bisphosphate aldolase, class I: Kim5_CH03828.
  D-Glyceraldehyde 3-phosphate <=> Glycerone phosphate (R01015, EC 5.3.1.1). Catalysed by triosephosphate isomerase (TIM): tpiA (Kim5_CH02300).
  D-Fructose 1-phosphate <=> Glycerone phosphate + D-Glyceraldehyde (R02568, EC 4.1.2.13). Catalysed by fructose-bisphosphate aldolase, class I: Kim5_CH03828.
  D-Mannose => D-Mannose 6-phosphate. Protein N(pi)-phospho-L-histidine + D-Mannose <=> Protein histidine + D-Mannose 6-phosphate (R02630, EC 2.7.1.191). Catalysed by mannose PTS system EIIA component: Kim5_CH00033.
  L-Rhamnose <=> L-Rhamnulose (R02437, EC 5.3.1.14). Catalysed by L-rhamnose isomerase / sugar isomerase: Kim5_PB00278.
  D-Sorbitol <=> D-Fructose. D-Sorbitol + NAD+ <=> D-Fructose + NADH + H+ (R00875, EC 1.1.1.14). Catalysed by L-iditol 2-dehydrogenase: Kim5_PA00501.
  alpha-D-Glucose <=> D-Fructose (R00878, EC 5.3.1.5). Catalysed by xylose isomerase: Kim5_CH02147, xylA (Kim5_CH04010).
  L-Fucose => L-Fucono-1,5-lactone. L-Fucose + NAD+ <=> L-Fucono-1,5-lactone + NADH + H+ (R08926, EC 1.1.1.122). Catalysed by D-threo-aldose 1-dehydrogenase: Kim5_CH00523, Kim5_PC00388.
  L-Fuconate => 2-Dehydro-3-deoxy-L-fuconate. L-Fuconate <=> 2-Dehydro-3-deoxy-L-fuconate + H2O (R03688, EC 4.2.1.68). Catalysed by L-fuconate dehydratase: Kim5_PB00421.
  2-Dehydro-3-deoxy-L-fuconate => 2,4-Diketo-3-deoxy-L-fuconate. 2-Dehydro-3-deoxy-L-fuconate + NAD+ <=> 2,4-Diketo-3-deoxy-L-fuconate + NADH + H+ (R10690, EC 1.1.1.434). Catalysed by 2-dehydro-3-deoxy-L-fuconate 4-dehydrogenase: Kim5_PB00422.
  Mannitol <=> D-Fructose. Mannitol + NAD+ <=> D-Fructose + NADH + H+ (R00868, EC 1.1.1.67). Catalysed by mannitol 2-dehydrogenase: mtlK (Kim5_CH04042).
  D-Mannitol 1-phosphate <=> Mannitol. D-Mannitol 1-phosphate + H2O <=> Mannitol + Orthophosphate (R02167, EC 3.1.3.22). Catalysed by mannitol-1-/sugar-/sorbitol-6-phosphatase: Kim5_CH01921, Kim5_CH01674.

## Compounds on the reference map, across all species
D-Fructose 6-phosphate; D-Fructose; GDP-mannose; Glycerone phosphate; D-Glyceraldehyde 3-phosphate; D-Mannose; (S)-Lactate; L-Sorbose; alpha-D-Glucose; D-Mannose 6-phosphate; GDP-L-fucose; D-Fructose 1,6-bisphosphate; Mannitol; (S)-Lactaldehyde; Mannan; L-Rhamnose; D-Glyceraldehyde; D-Mannose 1-phosphate; D-Mannitol 1-phosphate; beta-D-Fructose 2,6-bisphosphate; D-Sorbitol; L-Rhamnulose; GDP-D-mannuronate; L-Fucose; D-Fructose 1-phosphate; Sorbitol 6-phosphate; L-Fuculose 1-phosphate; L-Rhamnulose 1-phosphate; GDP-4-dehydro-6-deoxy-D-mannose; Fructan; D-Allose; L-Fuconate; L-Fuculose; (Alginate)n; L-Rhamnonate; L-Rhamnofuranose; 1,4-beta-D-Mannan; Sorbose 1-phosphate; D-Allose 6-phosphate; GDP-6-deoxy-D-talose; L-Fucose 1-phosphate; L-Rhamnono-1,4-lactone; GDP-6-deoxy-D-mannose; beta-D-Fructose 2-phosphate; 2-Dehydro-3-deoxy-L-fuconate; 2-Dehydro-3-deoxy-L-rhamnonate; (beta-D-Mannuronate)n; Oligouronide with 4-deoxy-alpha-L-erythro-hex-4-enopyranuronosyl group; ADP-mannose; 2-(alpha-D-Mannosyl)-3-phosphoglycerate; 2-O-(alpha-D-Mannosyl)-D-glycerate; L-Fucono-1,5-lactone; D-Allulose 6-phosphate; 2,4-Diketo-3-deoxy-L-fuconate; beta-L-Fucopyranose

This pathway is Fructose and mannose metabolism - Rhizobium sp. Kim5.
KEGG pathway rhk00051
Class: Metabolism > Carbohydrate metabolism

## Modules complete in this genome
  GDP-L-Fuc biosynthesis, GDP-Man => GDP-L-Fuc (M01016)

## Related pathways
  Glycolysis / Gluconeogenesis; Galactose metabolism; Ascorbate and aldarate metabolism; Amino sugar and nucleotide sugar metabolism; Pyruvate metabolism
